N(7)-methylguanine-tRNA biosynthesis in Photorhabdus thracensis

Class: tRNA modification. Proteins placed by automatic annotation (unreviewed entries).

Member: tRNA (guanine(46)-N(7))-methyltransferase (EC 2.1.1.33). Genes: trmB (VY86_12255, A0A0F7LPL0)
  guanosine(46) in tRNA + S-adenosyl-L-methionine = N(7)-methylguanosine(46) in tRNA + S-adenosyl-L-homocysteine [RHEA:42708]
